AGORA2 Morganella morganii FDAARGOS 172: Unassigned
Organism: Morganella morganii FDAARGOS 172
5 reactions and 4 genes.
Reactions are grouped by the subsystem they have in other AGORA2 strains.

- ATP + H+ + Propionate => Propinol adenylate + Diphosphate in the cytoplasm. Propanoate:CoA ligase (AMP-forming) irreversible, encoded by Morganella_morganii_FDAARGOS_172__.RAST.CDS.3223.
- Propinol adenylate + CoA <=> AMP + H+ + Propanoyl-CoA in the cytoplasm. Propinol Adenylate:Coa Ligase (AMP-Forming) Ec:6.2.1.17 Ec:6.2.1.1, encoded by Morganella_morganii_FDAARGOS_172__.RAST.CDS.3223. MetaNetX MNXR5630.
- ATP + D-glycerate => 3-Phospho-D-glycerate + ADP + H+ in the cytoplasm. ATP:(R)-Glycerate 3-Phosphotransferase Ec:2.7.1.31, encoded by Morganella_morganii_FDAARGOS_172__.RAST.CDS.2711. MetaNetX MNXR2756.
- Isocitrate + NADP+ <=> oxalatosuccinate(3-) + H+ + NADPH in the cytoplasm. Isocitrate:NADP+ Oxidoreductase (Decarboxylating) Ec:1.1.1.42, encoded by Morganella_morganii_FDAARGOS_172__.RAST.CDS.1895 or Morganella_morganii_FDAARGOS_172__.RAST.CDS.1953. KEGG R01899; MetaNetX MNXR105340.
- oxalatosuccinate(3-) + H+ => 2-Oxoglutarate + CO2 in the cytoplasm. Oxalosuccinate:NADP+ Oxidoreductase (Decarboxylating) Ec:1.1.1.42, encoded by Morganella_morganii_FDAARGOS_172__.RAST.CDS.1895 or Morganella_morganii_FDAARGOS_172__.RAST.CDS.1953. KEGG R00268; MetaNetX MNXR105305.